# Pentose and glucuronate interconversions - Sander vitreus (walleye)
KEGG pathway svit00040
Organism: Sander vitreus (walleye) (Eukaryotes > Animals > Fishes > other Teleostei)
Projected from a reference pathway through KEGG orthologs, so not all of it need apply to this organism.
Only part of this genome's gene assignments is listed here.
Class: Metabolism > Carbohydrate metabolism

[Glucuronate pathway (uronate pathway) (module M00014, partly present)]
1) UDP-glucose <=> UDP-glucuronate. UDP-glucose + H2O + 2 NAD+ <=> UDP-glucuronate + 2 NADH + 2 H+ (R00286, EC 1.1.1.22). Catalysed by UDPglucose 6-dehydrogenase: ugdh (144524075).
2) UDP-glucuronate <=> beta-D-Glucuronoside. Reaction R01383.
3) beta-D-Glucuronoside => D-Glucuronate. H2O + beta-D-Glucuronoside <=> D-Glucuronate + Alcohol (R01478, EC 3.2.1.31). Catalysed by beta-glucuronidase: gusb (144527775); klotho: kl (144528232).
4) D-Glucuronate <=> L-Gulonate. L-Gulonate + NADP+ <=> D-Glucuronate + NADPH + H+ (R01481, EC 1.1.1.2). Catalysed by alcohol dehydrogenase (NADP+): akr1a1a (144517616), akr1a1b (144523709).
5) L-Gulonate <=> 3-Dehydro-L-gulonate. L-Gulonate + NAD+ <=> 3-Dehydro-L-gulonate + NADH + H+ (R02640, EC 1.1.1.45). Catalysed by L-gulonate 3-dehydrogenase: cryl1 (144525554).
6) 3-Dehydro-L-gulonate <=> L-Xylulose. Reaction R01905.
7) L-Xylulose <=> Xylitol. Reaction R01904.
8) Xylitol <=> D-Xylulose. Reaction R01896.
9) D-Xylulose <=> D-Xylulose 5-phosphate. ATP + D-Xylulose <=> ADP + D-Xylulose 5-phosphate (R01639, EC 2.7.1.17). Catalysed by xylulokinase: xylb (144513647).

[Further reactions]
- D-Glucuronate <=> D-Glucuronate 1-phosphate. ATP + D-Glucuronate <=> ADP + D-Glucuronate 1-phosphate (R01476, EC 2.7.1.43). Catalysed by glucuronokinase: gkup (144515746).
- Xylitol <=> D-Xylose. Xylitol + NADP+ <=> D-Xylose + NADPH + H+ (R01431, EC 1.1.1.21). Catalysed by aldehyde reductase: 144537735.
- D-Xylose => D-Xylonolactone. D-Xylose + NADP+ <=> D-Xylonolactone + NADPH + H+ (R01430, EC 1.1.1.179). Catalysed by dihydrodiol dehydrogenase / D-xylose 1-dehydrogenase (NADP): dhdh.2 (144519504).
- D-Ribulose <=> D-Ribulose 5-phosphate. ATP + D-Ribulose <=> ADP + D-Ribulose 5-phosphate (R01526, EC 2.7.1.47). Catalysed by D-ribulokinase: fggy (144526854).
- L-Arabitol <=> L-Arabinose. L-Arabitol + NAD+ <=> L-Arabinose + NADH + H+ (R01758, EC 1.1.1.21). Catalysed by aldehyde reductase: 144537735.
- L-Arabitol <=> L-Arabinose. L-Arabitol + NADP+ <=> L-Arabinose + NADPH + H+ (R01759, EC 1.1.1.21). Catalysed by aldehyde reductase: 144537735.
